L-histidine biosynthesis in Marinobacter gudaonensis

Class: Amino-acid biosynthesis. Proteins placed by automatic annotation (unreviewed entries).

Sub-pathway: L-histidine from 5-phospho-alpha-D-ribose 1-diphosphate
Step 1 of 9: ATP phosphoribosyltransferase (EC 2.4.2.17). Genes: hisG (SAMN04488073_0980, A0A1I6GJS4)
  1-(5-phospho-beta-D-ribosyl)-ATP + diphosphate = 5-phospho-alpha-D-ribose 1-diphosphate + ATP [RHEA:18473]
Step 2 of 9: phosphoribosyl-ATP diphosphatase (EC 3.6.1.31). Genes: hisE (SAMN04488073_1620, A0A1I6GVL0)
  1-(5-phospho-beta-D-ribosyl)-ATP + H2O = 1-(5-phospho-beta-D-ribosyl)-5'-AMP + diphosphate + H(+) [RHEA:22828]
Step 3 of 9: phosphoribosyl-AMP cyclohydrolase (EC 3.5.4.19); phosphoribosyl-ATP diphosphatase (EC 3.6.1.31). Genes: hisI (SAMN04488073_1619, A0A1I6GVE3)
  1-(5-phospho-beta-D-ribosyl)-5'-AMP + H2O = 1-(5-phospho-beta-D-ribosyl)-5-[(5-phospho-beta-D-ribosylamino)methylideneamino]imidazole-4-carboxamide [RHEA:20049]
  1-(5-phospho-beta-D-ribosyl)-ATP + H2O = 1-(5-phospho-beta-D-ribosyl)-5'-AMP + diphosphate + H(+) [RHEA:22828]
Step 4 of 9: 1-(5-phosphoribosyl)-5-[(5-phosphoribosylamino)methylideneamino]imidazole-4-carboxamide isomerase (EC 5.3.1.16). Genes: hisA (SAMN04488073_1486, A0A1I6GSY9)
  1-(5-phospho-beta-D-ribosyl)-5-[(5-phospho-beta-D-ribosylamino)methylideneamino]imidazole-4-carboxamide = 5-[(5-phospho-1-deoxy-D-ribulos-1-ylimino)methylamino]-1-(5-phospho-beta-D-ribosyl)imidazole-4-carboxamide [RHEA:15469]
Step 5 of 9: imidazole glycerol-phosphate synthase (EC 4.3.2.10). Genes: hisF (SAMN04488073_1485, A0A1I6GTD3)
  5-[(5-phospho-1-deoxy-D-ribulos-1-ylimino)methylamino]-1-(5-phospho-beta-D-ribosyl)imidazole-4-carboxamide + L-glutamine = D-erythro-1-(imidazol-4-yl)glycerol 3-phosphate + 5-amino-1-(5-phospho-beta-D-ribosyl)imidazole-4-carboxamide + L-glutamate + H(+) [RHEA:24793]
Step 5 of 9: imidazole glycerol-phosphate synthase (EC 4.3.2.10); glutaminase (EC 3.5.1.2). Genes: hisH (SAMN04488073_1487, A0A1I6GT95)
  5-[(5-phospho-1-deoxy-D-ribulos-1-ylimino)methylamino]-1-(5-phospho-beta-D-ribosyl)imidazole-4-carboxamide + L-glutamine = D-erythro-1-(imidazol-4-yl)glycerol 3-phosphate + 5-amino-1-(5-phospho-beta-D-ribosyl)imidazole-4-carboxamide + L-glutamate + H(+) [RHEA:24793]
  L-glutamine + H2O = L-glutamate + NH4(+) [RHEA:15889]
Step 6 of 9: imidazoleglycerol-phosphate dehydratase (EC 4.2.1.19). Genes: hisB (SAMN04488073_1488, A0A1I6GT37)
  D-erythro-1-(imidazol-4-yl)glycerol 3-phosphate = 3-(imidazol-4-yl)-2-oxopropyl phosphate + H2O [RHEA:11040]
Step 7 of 9: histidinol-phosphate transaminase (EC 2.6.1.9). Genes: hisC (SAMN04488073_0029, A0A1I6G5Q0), hisC (SAMN04488073_0978, A0A1I6GJR8)
  L-histidinol phosphate + 2-oxoglutarate = 3-(imidazol-4-yl)-2-oxopropyl phosphate + L-glutamate [RHEA:23744]
Step 9 of 9: histidinol dehydrogenase (EC 1.1.1.23). Genes: hisD (SAMN04488073_0979, A0A1I6GJY3)
  L-histidinol + 2 NAD(+) + H2O = L-histidine + 2 NADH + 3 H(+) [RHEA:20641]

Not placed at a step:
Other members. Genes: hisZ (SAMN04488073_1044, A0A1I6GKR8)
